L-histidine biosynthesis in Desulfuromonas acetoxidans DSM 684

Class: Amino-acid biosynthesis. Proteins placed by automatic annotation (unreviewed entries).

Sub-pathway: L-histidine from 5-phospho-alpha-D-ribose 1-diphosphate
Step 1 of 9: ATP phosphoribosyltransferase (EC 2.4.2.17). Genes: hisG (Dace_2660, Q1K274)
  1-(5-phospho-beta-D-ribosyl)-ATP + diphosphate = 5-phospho-alpha-D-ribose 1-diphosphate + ATP [RHEA:18473]
Step 3 of 9: phosphoribosyl-AMP cyclohydrolase (EC 3.5.4.19); phosphoribosyl-ATP diphosphatase (EC 3.6.1.31). Genes: hisI (Dace_2654, Q1K280)
  1-(5-phospho-beta-D-ribosyl)-5'-AMP + H2O = 1-(5-phospho-beta-D-ribosyl)-5-[(5-phospho-beta-D-ribosylamino)methylideneamino]imidazole-4-carboxamide [RHEA:20049]
  1-(5-phospho-beta-D-ribosyl)-ATP + H2O = 1-(5-phospho-beta-D-ribosyl)-5'-AMP + diphosphate + H(+) [RHEA:22828]
Step 4 of 9: 1-(5-phosphoribosyl)-5-[(5-phosphoribosylamino)methylideneamino]imidazole-4-carboxamide isomerase (EC 5.3.1.16). Genes: hisA (Dace_2656, Q1K278)
  1-(5-phospho-beta-D-ribosyl)-5-[(5-phospho-beta-D-ribosylamino)methylideneamino]imidazole-4-carboxamide = 5-[(5-phospho-1-deoxy-D-ribulos-1-ylimino)methylamino]-1-(5-phospho-beta-D-ribosyl)imidazole-4-carboxamide [RHEA:15469]
Step 5 of 9: imidazole glycerol-phosphate synthase (EC 4.3.2.10). Genes: hisF (Dace_2655, Q1K279)
  5-[(5-phospho-1-deoxy-D-ribulos-1-ylimino)methylamino]-1-(5-phospho-beta-D-ribosyl)imidazole-4-carboxamide + L-glutamine = D-erythro-1-(imidazol-4-yl)glycerol 3-phosphate + 5-amino-1-(5-phospho-beta-D-ribosyl)imidazole-4-carboxamide + L-glutamate + H(+) [RHEA:24793]
Step 5 of 9: imidazole glycerol-phosphate synthase (EC 4.3.2.10); glutaminase (EC 3.5.1.2). Genes: hisH (Dace_2657, Q1K277)
  5-[(5-phospho-1-deoxy-D-ribulos-1-ylimino)methylamino]-1-(5-phospho-beta-D-ribosyl)imidazole-4-carboxamide + L-glutamine = D-erythro-1-(imidazol-4-yl)glycerol 3-phosphate + 5-amino-1-(5-phospho-beta-D-ribosyl)imidazole-4-carboxamide + L-glutamate + H(+) [RHEA:24793]
  L-glutamine + H2O = L-glutamate + NH4(+) [RHEA:15889]
Step 6 of 9: imidazoleglycerol-phosphate dehydratase (EC 4.2.1.19). Genes: hisB (Dace_2658, Q1K276)
  D-erythro-1-(imidazol-4-yl)glycerol 3-phosphate = 3-(imidazol-4-yl)-2-oxopropyl phosphate + H2O [RHEA:11040]
Step 7 of 9: histidinol-phosphate transaminase (EC 2.6.1.9). Genes: hisC (Dace_3202, Q1K3W7)
  L-histidinol phosphate + 2-oxoglutarate = 3-(imidazol-4-yl)-2-oxopropyl phosphate + L-glutamate [RHEA:23744]
Step 8 of 9: histidinol-phosphatase (EC 3.1.3.15). Genes: Dace_1676 (Q1K0Z6)
  L-histidinol phosphate + H2O = L-histidinol + phosphate [RHEA:14465]
Step 9 of 9: histidinol dehydrogenase (EC 1.1.1.23). Genes: hisD (Dace_2659, Q1K275)
  L-histidinol + 2 NAD(+) + H2O = L-histidine + 2 NADH + 3 H(+) [RHEA:20641]

Not placed at a step:
Other members. Genes: hisZ (Dace_2818, Q1K3M2)
